(S)-allantoin degradation in Streptomyces diacarni

Class: Nitrogen metabolism. Proteins placed by automatic annotation (unreviewed entries).

Sub-pathway: (S)-ureidoglycolate from allantoate (aminidohydrolase route)
Step 1 of 1: allantoicase (EC 3.5.3.4). Genes: alc (DTL70_17035, A0A367EUA4)
  allantoate + H2O = (S)-ureidoglycolate + urea [RHEA:11016]
